Target: Otc
Organism: Mus musculus (translated from human by orthology)
Identifier: P11725
Protein name: Ornithine transcarbamylase, mitochondrial

Regulation collected from pathway and interaction resources:
Cebpb (CCAAT/enhancer-binding protein beta) induces transcription of Otc [ExTRI, HOCOMOCO, RegNetwork, TRED, DoRothEA confidence C; PMID 8288597]
Ncoa1 (Nuclear receptor coactivator 1) induces transcription of Otc [SIGNOR; PMID 16891307]
Ppargc1a (Peroxisome proliferator-activated receptor gamma coactivator 1-alpha) induces transcription of Otc [SIGNOR, TRRUST; PMID 16891307]